LPS lipid A biosynthesis in Haliangium ochraceum DSM 14365

Class: Bacterial outer membrane biogenesis. Proteins placed by automatic annotation (unreviewed entries).

Member: glucosamine-1-phosphate N-acetyltransferase (EC 2.3.1.157); UDP-N-acetylglucosamine diphosphorylase (EC 2.7.7.23). Genes: glmU (Hoch_6661, D0LSZ1)
  alpha-D-glucosamine 1-phosphate + acetyl-CoA = N-acetyl-alpha-D-glucosamine 1-phosphate + CoA + H(+) [RHEA:13725]
  N-acetyl-alpha-D-glucosamine 1-phosphate + UTP + H(+) = UDP-N-acetyl-alpha-D-glucosamine + diphosphate [RHEA:13509]
